Organism: Calamus simplicifolius
Source: MapMan bin assignment (PLAZA 5.0)

Genes assigned to this bin (1):
- CALSI_Maker00048855

MapMan bin: External stimuli response > symbiont > lipid biosynthesis > palmitoyl-ACP thioesterase (FatM)
Identifier: 26.10.3.1
Parent bin: External stimuli response > symbiont > lipid biosynthesis
